A KEGG organism pathway
Organism: Nothoprocta perdicaria (Chilean tinamou) (Eukaryotes > Animals > Birds > Palaeognathae)
The steps and any description are KEGG's general ones. This genome's genes are matched to them by orthology.

[Reactions]
* Morphine (BAN) => Morphine-3-glucuronide. Morphine + UDP-glucuronate <=> Morphine-3-glucuronide + UDP (R08262, EC 2.4.1.17). Catalysed by glucuronosyltransferase: 112942762, 112950587.
* Morphine (BAN) => Morphine-6-glucuronide. Morphine + UDP-glucuronate <=> Morphine-6-glucuronide + UDP (R08263, EC 2.4.1.17). Catalysed by glucuronosyltransferase: 112942762, 112950587.
* Codeine (USP) => Codeine-6-glucuronide. UDP-glucuronate + Codeine <=> UDP + Codeine-6-glucuronide (R08261, EC 2.4.1.17). Catalysed by glucuronosyltransferase: 112942762, 112950587.
* Tamoxifen (INN) => Tamoxifen N-oxide. Tamoxifen + Oxygen + NADPH + H+ <=> Tamoxifen N-oxide + NADP+ + H2O (R08266, EC 1.14.13.8). Catalysed by dimethylaniline monooxygenase (N-oxide forming) / hypotaurine monooxygenase: 112951167, 112951168, 112951169, 112951171.
* Aldophosphamide => 4-Glutathionyl cyclophosphamide. Aldophosphamide + Glutathione <=> 4-Glutathionyl cyclophosphamide + H2O (R08280, EC 2.5.1.18). Catalysed by glutathione S-transferase: 112943154, 112943160, 112943170, 112943171, 112944603, MGST1 (112945509), 112945967, 112945968, MGST2 (112950155), MGST3 (112950398), 112956612, 112957058; prostaglandin-H2 D-isomerase / glutathione transferase: HPGDS (112949061); glutathione S-transferase kappa 1: GSTK1 (112951715).
* Aldophosphamide => Alcophosphamide. Aldophosphamide + NADH + H+ <=> Alcophosphamide + NAD+ (R08281, EC 1.1.1.1). Catalysed by S-(hydroxymethyl)glutathione dehydrogenase / alcohol dehydrogenase: ADH5 (112952007).
* Aldophosphamide => Carboxyphosphamide. Aldophosphamide + NAD+ + H2O <=> Carboxyphosphamide + NADH + H+ (R08282, EC 1.2.1.5). Catalysed by aldehyde dehydrogenase (NAD(P)+): 112954045, 112954046, 112954053.
* Aldophosphamide => Carboxyphosphamide. Aldophosphamide + NADP+ + H2O <=> Carboxyphosphamide + NADPH + H+ (R08283, EC 1.2.1.5). Catalysed by aldehyde dehydrogenase (NAD(P)+): 112954045, 112954046, 112954053.
* 2-Phenyl-1,3-propanediol monocarbamate => 3-Carbamoyl-2-phenylpropionaldehyde. 2-Phenyl-1,3-propanediol monocarbamate + NAD+ <=> 3-Carbamoyl-2-phenylpropionaldehyde + NADH + H+ (R08306, EC 1.1.1.1). Catalysed by S-(hydroxymethyl)glutathione dehydrogenase / alcohol dehydrogenase: ADH5.
* 3-Carbamoyl-2-phenylpropionaldehyde => 3-Carbamoyl-2-phenylpropionic acid. 3-Carbamoyl-2-phenylpropionaldehyde + NAD+ + H2O <=> 3-Carbamoyl-2-phenylpropionic acid + NADH + H+ (R08307, EC 1.2.1.5). Catalysed by aldehyde dehydrogenase (NAD(P)+): 112954045, 112954046, 112954053.
* 4-Hydroxy-5-phenyltetrahydro-1,3-oxazin-2-one => 5-Phenyl-1,3-oxazinane-2,4-dione. 4-Hydroxy-5-phenyltetrahydro-1,3-oxazin-2-one + NAD+ <=> 5-Phenyl-1,3-oxazinane-2,4-dione + NADH + H+ (R08310, EC 1.1.1.1). Catalysed by S-(hydroxymethyl)glutathione dehydrogenase / alcohol dehydrogenase: ADH5.
* Didemethylcitalopram => Citalopram aldehyde. Didemethylcitalopram + H2O + Oxygen <=> Citalopram aldehyde + Ammonia + Hydrogen peroxide (R08348, EC 1.4.3.4). Catalysed by monoamine oxidase: 112951344, 112951345.
* Citalopram aldehyde => Citalopram propionic acid. Citalopram aldehyde + H2O + Oxygen <=> Citalopram propionic acid + Hydrogen peroxide (R08349, EC 1.2.3.1). Catalysed by aldehyde oxidase: 112955066, 112955438.
* Demethylcitalopram => Citalopram aldehyde. Demethylcitalopram + Oxygen + H2O <=> Citalopram aldehyde + Methylamine + Hydrogen peroxide (R08347, EC 1.4.3.4). Catalysed by monoamine oxidase: 112951344, 112951345.
* Citalopram (USP/INN) => Citalopram aldehyde. Citalopram + Oxygen + H2O <=> Citalopram aldehyde + Dimethylamine + Hydrogen peroxide (R08346, EC 1.4.3.4). Catalysed by monoamine oxidase: 112951344, 112951345.

The pathway described above: Drug metabolism - cytochrome P450 - Nothoprocta perdicaria (Chilean tinamou)
KEGG pathway npd00982
Class: Metabolism > Xenobiotics biodegradation and metabolism
